# Pavir.4KG050200 targets (part 14 of 15)

Organism: Panicum virgatum
Source: PlantRegMap

Genes with the motif in their promoter, continued:
Pavir.9NG302700, Pavir.9NG302900, Pavir.9NG303000, Pavir.9NG303700, Pavir.9NG304000, Pavir.9NG304400, Pavir.9NG304700, Pavir.9NG305000, Pavir.9NG305200, Pavir.9NG305600, Pavir.9NG305900, Pavir.9NG306400, Pavir.9NG306700, Pavir.9NG307200, Pavir.9NG307300, Pavir.9NG307500, Pavir.9NG308200, Pavir.9NG308400, Pavir.9NG308700, Pavir.9NG309000, Pavir.9NG309400, Pavir.9NG309600, Pavir.9NG310000, Pavir.9NG310500, Pavir.9NG310900,
Pavir.9NG311100, Pavir.9NG311400, Pavir.9NG312500, Pavir.9NG312600, Pavir.9NG313300, Pavir.9NG313600, Pavir.9NG313700, Pavir.9NG314000, Pavir.9NG314100, Pavir.9NG314600, Pavir.9NG315200, Pavir.9NG315900, Pavir.9NG316100, Pavir.9NG316500, Pavir.9NG316800, Pavir.9NG318100, Pavir.9NG318500, Pavir.9NG320400, Pavir.9NG320900, Pavir.9NG321000, Pavir.9NG321100, Pavir.9NG321500, Pavir.9NG321600, Pavir.9NG322000, Pavir.9NG323000,
Pavir.9NG323900, Pavir.9NG324100, Pavir.9NG324200, Pavir.9NG324600, Pavir.9NG325200, Pavir.9NG325600, Pavir.9NG325700, Pavir.9NG325900, Pavir.9NG326400, Pavir.9NG326600, Pavir.9NG326900, Pavir.9NG327300, Pavir.9NG327500, Pavir.9NG327800, Pavir.9NG328300, Pavir.9NG328800, Pavir.9NG328900, Pavir.9NG329000, Pavir.9NG330300, Pavir.9NG331400, Pavir.9NG331500, Pavir.9NG331600, Pavir.9NG331900, Pavir.9NG332600, Pavir.9NG332800,
Pavir.9NG334700, Pavir.9NG335300, Pavir.9NG335700, Pavir.9NG336000, Pavir.9NG338500, Pavir.9NG339200, Pavir.9NG339300, Pavir.9NG339800, Pavir.9NG340000, Pavir.9NG340100, Pavir.9NG340500, Pavir.9NG341100, Pavir.9NG341500, Pavir.9NG341600, Pavir.9NG342600, Pavir.9NG342900, Pavir.9NG343000, Pavir.9NG343300, Pavir.9NG344100, Pavir.9NG346400, Pavir.9NG346600, Pavir.9NG347000, Pavir.9NG347400, Pavir.9NG348400, Pavir.9NG348500,
Pavir.9NG348800, Pavir.9NG348900, Pavir.9NG349000, Pavir.9NG349400, Pavir.9NG349600, Pavir.9NG349800, Pavir.9NG349900, Pavir.9NG350000, Pavir.9NG350100, Pavir.9NG350600, Pavir.9NG351500, Pavir.9NG351700, Pavir.9NG352400, Pavir.9NG353200, Pavir.9NG353500, Pavir.9NG353900, Pavir.9NG354000, Pavir.9NG354100, Pavir.9NG355500, Pavir.9NG356800, Pavir.9NG357400, Pavir.9NG358300, Pavir.9NG358500, Pavir.9NG358800, Pavir.9NG359200,
Pavir.9NG359700, Pavir.9NG360200, Pavir.9NG361100, Pavir.9NG361600, Pavir.9NG361800, Pavir.9NG362400, Pavir.9NG362600, Pavir.9NG362700, Pavir.9NG362800, Pavir.9NG362900, Pavir.9NG363400, Pavir.9NG363500, Pavir.9NG364400, Pavir.9NG364700, Pavir.9NG365200, Pavir.9NG365500, Pavir.9NG365600, Pavir.9NG366100, Pavir.9NG366400, Pavir.9NG367200, Pavir.9NG367600, Pavir.9NG368200, Pavir.9NG369300, Pavir.9NG369400, Pavir.9NG370000,
Pavir.9NG370200, Pavir.9NG370500, Pavir.9NG371500, Pavir.9NG372000, Pavir.9NG372200, Pavir.9NG372800, Pavir.9NG373400, Pavir.9NG373900, Pavir.9NG374000, Pavir.9NG374400, Pavir.9NG374500, Pavir.9NG375000, Pavir.9NG375200, Pavir.9NG375500, Pavir.9NG375600, Pavir.9NG376100, Pavir.9NG376500, Pavir.9NG377200, Pavir.9NG378100, Pavir.9NG379900, Pavir.9NG380000, Pavir.9NG380100, Pavir.9NG380300, Pavir.9NG380900, Pavir.9NG381400,
Pavir.9NG382200, Pavir.9NG382300, Pavir.9NG382700, Pavir.9NG382900, Pavir.9NG383500, Pavir.9NG383800, Pavir.9NG384300, Pavir.9NG384600, Pavir.9NG384800, Pavir.9NG386200, Pavir.9NG387000, Pavir.9NG387100, Pavir.9NG387300, Pavir.9NG387500, Pavir.9NG387600, Pavir.9NG388600, Pavir.9NG389000, Pavir.9NG389100, Pavir.9NG389700, Pavir.9NG390200, Pavir.9NG390600, Pavir.9NG390700, Pavir.9NG391000, Pavir.9NG391200, Pavir.9NG391600,
Pavir.9NG392100, Pavir.9NG392200, Pavir.9NG392400, Pavir.9NG393000, Pavir.9NG393400, Pavir.9NG394000, Pavir.9NG394100, Pavir.9NG394700, Pavir.9NG394800, Pavir.9NG395400, Pavir.9NG396000, Pavir.9NG396400, Pavir.9NG396500, Pavir.9NG396600, Pavir.9NG397000, Pavir.9NG397200, Pavir.9NG397400, Pavir.9NG398000, Pavir.9NG399100, Pavir.9NG400400, Pavir.9NG401100, Pavir.9NG401300, Pavir.9NG402100, Pavir.9NG402400, Pavir.9NG403100,
Pavir.9NG403200, Pavir.9NG403900, Pavir.9NG405400, Pavir.9NG405500, Pavir.9NG406300, Pavir.9NG406600, Pavir.9NG406700, Pavir.9NG406800, Pavir.9NG406900, Pavir.9NG407000, Pavir.9NG408300, Pavir.9NG408400, Pavir.9NG408900, Pavir.9NG409100, Pavir.9NG409600, Pavir.9NG410600, Pavir.9NG410800, Pavir.9NG411000, Pavir.9NG411200, Pavir.9NG412900, Pavir.9NG413100, Pavir.9NG413300, Pavir.9NG414000, Pavir.9NG414400, Pavir.9NG415300,
Pavir.9NG415400, Pavir.9NG415600, Pavir.9NG415800, Pavir.9NG416000, Pavir.9NG416500, Pavir.9NG417300, Pavir.9NG418400, Pavir.9NG418500, Pavir.9NG418800, Pavir.9NG418900, Pavir.9NG419900, Pavir.9NG420400, Pavir.9NG420500, Pavir.9NG420800, Pavir.9NG420900, Pavir.9NG421500, Pavir.9NG422600, Pavir.9NG423000, Pavir.9NG423500, Pavir.9NG424700, Pavir.9NG424800, Pavir.9NG425600, Pavir.9NG426000, Pavir.9NG426100, Pavir.9NG428400,
Pavir.9NG428600, Pavir.9NG429300, Pavir.9NG429400, Pavir.9NG429900, Pavir.9NG430100, Pavir.9NG430700, Pavir.9NG431500, Pavir.9NG431700, Pavir.9NG432000, Pavir.9NG432200, Pavir.9NG432300, Pavir.9NG433200, Pavir.9NG433600, Pavir.9NG435000, Pavir.9NG435200, Pavir.9NG435800, Pavir.9NG436200, Pavir.9NG436900, Pavir.9NG437900, Pavir.9NG438100, Pavir.9NG438400, Pavir.9NG438500, Pavir.9NG438800, Pavir.9NG439400, Pavir.9NG439500,
Pavir.9NG439600, Pavir.9NG439700, Pavir.9NG439900, Pavir.9NG440100, Pavir.9NG440600, Pavir.9NG440700, Pavir.9NG441500, Pavir.9NG442000, Pavir.9NG442500, Pavir.9NG442600, Pavir.9NG442900, Pavir.9NG443000, Pavir.9NG443500, Pavir.9NG443800, Pavir.9NG444100, Pavir.9NG444700, Pavir.9NG445500, Pavir.9NG445600, Pavir.9NG445700, Pavir.9NG446200, Pavir.9NG446500, Pavir.9NG447400, Pavir.9NG447800, Pavir.9NG447900, Pavir.9NG448200,
Pavir.9NG448700, Pavir.9NG448800, Pavir.9NG449200, Pavir.9NG450000, Pavir.9NG451200, Pavir.9NG452000, Pavir.9NG452100, Pavir.9NG452200, Pavir.9NG452700, Pavir.9NG452800, Pavir.9NG453100, Pavir.9NG453200, Pavir.9NG453700, Pavir.9NG454100, Pavir.9NG454600, Pavir.9NG456400, Pavir.9NG456500, Pavir.9NG459700, Pavir.9NG459800, Pavir.9NG460700, Pavir.9NG461400, Pavir.9NG462000, Pavir.9NG462100, Pavir.9NG462500, Pavir.9NG462700,
Pavir.9NG462900, Pavir.9NG463100, Pavir.9NG463300, Pavir.9NG463900, Pavir.9NG464400, Pavir.9NG465700, Pavir.9NG465800, Pavir.9NG466100, Pavir.9NG466300, Pavir.9NG466500, Pavir.9NG467100, Pavir.9NG467700, Pavir.9NG468000, Pavir.9NG468200, Pavir.9NG469000, Pavir.9NG469100, Pavir.9NG469200, Pavir.9NG469300, Pavir.9NG469400, Pavir.9NG469700, Pavir.9NG470200, Pavir.9NG471100, Pavir.9NG471200, Pavir.9NG471300, Pavir.9NG471500,
Pavir.9NG471700, Pavir.9NG474400, Pavir.9NG475100, Pavir.9NG475700, Pavir.9NG476300, Pavir.9NG476400, Pavir.9NG476700, Pavir.9NG477800, Pavir.9NG477900, Pavir.9NG478500, Pavir.9NG478600, Pavir.9NG479000, Pavir.9NG479500, Pavir.9NG480600, Pavir.9NG483200, Pavir.9NG484000, Pavir.9NG484100, Pavir.9NG484500, Pavir.9NG484600, Pavir.9NG486200, Pavir.9NG487100, Pavir.9NG487300, Pavir.9NG487600, Pavir.9NG488100, Pavir.9NG488400,
Pavir.9NG488900, Pavir.9NG489100, Pavir.9NG489400, Pavir.9NG489900, Pavir.9NG490200, Pavir.9NG490500, Pavir.9NG490600, Pavir.9NG490900, Pavir.9NG491400, Pavir.9NG491700, Pavir.9NG491800, Pavir.9NG492200, Pavir.9NG492500, Pavir.9NG492800, Pavir.9NG493500, Pavir.9NG494200, Pavir.9NG494400, Pavir.9NG494600, Pavir.9NG496500, Pavir.9NG496800, Pavir.9NG496900, Pavir.9NG497400, Pavir.9NG498100, Pavir.9NG498300, Pavir.9NG499600,
Pavir.9NG500000, Pavir.9NG500200, Pavir.9NG500400, Pavir.9NG500700, Pavir.9NG501700, Pavir.9NG502200, Pavir.9NG502600, Pavir.9NG503200, Pavir.9NG503300, Pavir.9NG504300, Pavir.9NG505000, Pavir.9NG505100, Pavir.9NG505300, Pavir.9NG506500, Pavir.9NG506700, Pavir.9NG507200, Pavir.9NG507300, Pavir.9NG507800, Pavir.9NG508200, Pavir.9NG508700, Pavir.9NG509500, Pavir.9NG509600, Pavir.9NG509700, Pavir.9NG510000, Pavir.9NG510100,
Pavir.9NG512800, Pavir.9NG513000, Pavir.9NG513100, Pavir.9NG513200, Pavir.9NG514200, Pavir.9NG514700, Pavir.9NG514900, Pavir.9NG515600, Pavir.9NG515700, Pavir.9NG516000, Pavir.9NG516300, Pavir.9NG516800, Pavir.9NG517200, Pavir.9NG517500, Pavir.9NG518300, Pavir.9NG518400, Pavir.9NG518500, Pavir.9NG518600, Pavir.9NG518900, Pavir.9NG519300, Pavir.9NG519600, Pavir.9NG519700, Pavir.9NG519900, Pavir.9NG520500, Pavir.9NG521100,
Pavir.9NG521900, Pavir.9NG522400, Pavir.9NG523500, Pavir.9NG524800, Pavir.9NG524900, Pavir.9NG525100, Pavir.9NG525200, Pavir.9NG525400, Pavir.9NG526500, Pavir.9NG526600, Pavir.9NG526900, Pavir.9NG527200, Pavir.9NG527300, Pavir.9NG527700, Pavir.9NG528200, Pavir.9NG528300, Pavir.9NG528500, Pavir.9NG528600, Pavir.9NG528700, Pavir.9NG528800, Pavir.9NG530700, Pavir.9NG530900, Pavir.9NG531200, Pavir.9NG531400, Pavir.9NG532400,
Pavir.9NG532800, Pavir.9NG532900, Pavir.9NG533300, Pavir.9NG533500, Pavir.9NG533600, Pavir.9NG533800, Pavir.9NG534800, Pavir.9NG535100, Pavir.9NG535300, Pavir.9NG535500, Pavir.9NG535600, Pavir.9NG535800, Pavir.9NG536800, Pavir.9NG537600, Pavir.9NG538100, Pavir.9NG538200, Pavir.9NG538500, Pavir.9NG539200, Pavir.9NG539300, Pavir.9NG539600, Pavir.9NG539800, Pavir.9NG540100, Pavir.9NG540700, Pavir.9NG542000, Pavir.9NG542500,
Pavir.9NG543100, Pavir.9NG543300, Pavir.9NG543400, Pavir.9NG543800, Pavir.9NG544100, Pavir.9NG545700, Pavir.9NG545900, Pavir.9NG546000, Pavir.9NG546500, Pavir.9NG547000, Pavir.9NG547200, Pavir.9NG547300, Pavir.9NG547400, Pavir.9NG548000, Pavir.9NG548200, Pavir.9NG548600, Pavir.9NG549100, Pavir.9NG549400, Pavir.9NG550500, Pavir.9NG550600, Pavir.9NG550800, Pavir.9NG551300, Pavir.9NG552100, Pavir.9NG552400, Pavir.9NG552800,
Pavir.9NG552900, Pavir.9NG553500, Pavir.9NG553800, Pavir.9NG553900, Pavir.9NG554800, Pavir.9NG555200, Pavir.9NG555300, Pavir.9NG556600, Pavir.9NG557300, Pavir.9NG557400, Pavir.9NG557500, Pavir.9NG557900, Pavir.9NG558000, Pavir.9NG558100, Pavir.9NG558600, Pavir.9NG558700, Pavir.9NG558900, Pavir.9NG559000, Pavir.9NG560200, Pavir.9NG560400, Pavir.9NG561400, Pavir.9NG561700, Pavir.9NG561900, Pavir.9NG562100, Pavir.9NG562200,
Pavir.9NG562400, Pavir.9NG562500, Pavir.9NG562900, Pavir.9NG564300, Pavir.9NG564700, Pavir.9NG564900, Pavir.9NG565100, Pavir.9NG565200, Pavir.9NG565300, Pavir.9NG565500, Pavir.9NG565900, Pavir.9NG566500, Pavir.9NG567000, Pavir.9NG567200, Pavir.9NG567800, Pavir.9NG568700, Pavir.9NG570300, Pavir.9NG570800, Pavir.9NG571000, Pavir.9NG571100, Pavir.9NG572700, Pavir.9NG572800, Pavir.9NG573600, Pavir.9NG573900, Pavir.9NG574200,
Pavir.9NG574300, Pavir.9NG574400, Pavir.9NG574500, Pavir.9NG574800, Pavir.9NG574900, Pavir.9NG575000, Pavir.9NG575200, Pavir.9NG575300, Pavir.9NG575700, Pavir.9NG576200, Pavir.9NG576900, Pavir.9NG577000, Pavir.9NG577100, Pavir.9NG577300, Pavir.9NG578100, Pavir.9NG579200, Pavir.9NG580100, Pavir.9NG580400, Pavir.9NG580800, Pavir.9NG580900, Pavir.9NG581800, Pavir.9NG582800, Pavir.9NG582900, Pavir.9NG583100, Pavir.9NG583400,
Pavir.9NG583500, Pavir.9NG583900, Pavir.9NG584500, Pavir.9NG584700, Pavir.9NG584800, Pavir.9NG584900, Pavir.9NG585000, Pavir.9NG585400, Pavir.9NG585600, Pavir.9NG585800, Pavir.9NG585900, Pavir.9NG586300, Pavir.9NG586500, Pavir.9NG586900, Pavir.9NG587100, Pavir.9NG587300, Pavir.9NG587500, Pavir.9NG587600, Pavir.9NG587800, Pavir.9NG589300, Pavir.9NG590000, Pavir.9NG590700, Pavir.9NG590800, Pavir.9NG591000, Pavir.9NG592100,
Pavir.9NG592200, Pavir.9NG592600, Pavir.9NG592900, Pavir.9NG593000, Pavir.9NG593100, Pavir.9NG593300, Pavir.9NG593400, Pavir.9NG593800, Pavir.9NG594000, Pavir.9NG594300, Pavir.9NG594700, Pavir.9NG594900, Pavir.9NG595100, Pavir.9NG596000, Pavir.9NG596300, Pavir.9NG596400, Pavir.9NG596700, Pavir.9NG596900, Pavir.9NG597000, Pavir.9NG597300, Pavir.9NG597700, Pavir.9NG597800, Pavir.9NG598500, Pavir.9NG599300, Pavir.9NG599700,
Pavir.9NG599800, Pavir.9NG601000, Pavir.9NG601600, Pavir.9NG602000, Pavir.9NG603000, Pavir.9NG603500, Pavir.9NG603800, Pavir.9NG604400, Pavir.9NG604600, Pavir.9NG605400, Pavir.9NG605700, Pavir.9NG605900, Pavir.9NG606200, Pavir.9NG606600, Pavir.9NG607200, Pavir.9NG607800, Pavir.9NG609500, Pavir.9NG610500, Pavir.9NG610700, Pavir.9NG611400, Pavir.9NG611500, Pavir.9NG613300, Pavir.9NG613400, Pavir.9NG613500, Pavir.9NG613700,
Pavir.9NG613800, Pavir.9NG613900, Pavir.9NG614700, Pavir.9NG615100, Pavir.9NG615400, Pavir.9NG616200, Pavir.9NG616400, Pavir.9NG616500, Pavir.9NG616700, Pavir.9NG616800, Pavir.9NG616900, Pavir.9NG617000, Pavir.9NG617600, Pavir.9NG617700, Pavir.9NG618600, Pavir.9NG618700, Pavir.9NG619100, Pavir.9NG619300, Pavir.9NG621100, Pavir.9NG621500, Pavir.9NG621700, Pavir.9NG622300, Pavir.9NG622500, Pavir.9NG622600, Pavir.9NG623100,
Pavir.9NG623400, Pavir.9NG624200, Pavir.9NG624300, Pavir.9NG626200, Pavir.9NG626500, Pavir.9NG626700, Pavir.9NG626900, Pavir.9NG627000, Pavir.9NG628200, Pavir.9NG628500, Pavir.9NG628800, Pavir.9NG629200, Pavir.9NG629300, Pavir.9NG629400, Pavir.9NG629500, Pavir.9NG629800, Pavir.9NG630300, Pavir.9NG630700, Pavir.9NG630900, Pavir.9NG631000, Pavir.9NG631100, Pavir.9NG631300, Pavir.9NG631800, Pavir.9NG632000, Pavir.9NG632200,
Pavir.9NG633100, Pavir.9NG633900, Pavir.9NG634000, Pavir.9NG634200, Pavir.9NG634300, Pavir.9NG635000, Pavir.9NG635400, Pavir.9NG635600, Pavir.9NG636100, Pavir.9NG636200, Pavir.9NG636800, Pavir.9NG637100, Pavir.9NG637300, Pavir.9NG637800, Pavir.9NG638600, Pavir.9NG640100, Pavir.9NG640800, Pavir.9NG641300, Pavir.9NG641500, Pavir.9NG641700, Pavir.9NG641800, Pavir.9NG642300, Pavir.9NG642700, Pavir.9NG643300, Pavir.9NG643600,
Pavir.9NG644700, Pavir.9NG645400, Pavir.9NG646500, Pavir.9NG647500, Pavir.9NG648200, Pavir.9NG648400, Pavir.9NG651200, Pavir.9NG651400, Pavir.9NG651700, Pavir.9NG652000, Pavir.9NG652400, Pavir.9NG652500, Pavir.9NG652900, Pavir.9NG653200, Pavir.9NG653300, Pavir.9NG653900, Pavir.9NG654500, Pavir.9NG654600, Pavir.9NG655400, Pavir.9NG655800, Pavir.9NG656300, Pavir.9NG656400, Pavir.9NG656600, Pavir.9NG657300, Pavir.9NG657600,
Pavir.9NG657900, Pavir.9NG658100, Pavir.9NG658200, Pavir.9NG658300, Pavir.9NG658900, Pavir.9NG659000, Pavir.9NG659400, Pavir.9NG659700, Pavir.9NG660000, Pavir.9NG660200, Pavir.9NG660600, Pavir.9NG660900, Pavir.9NG661200, Pavir.9NG661300, Pavir.9NG661400, Pavir.9NG662900, Pavir.9NG663500, Pavir.9NG663800, Pavir.9NG663900, Pavir.9NG664200, Pavir.9NG664400, Pavir.9NG664600, Pavir.9NG664800, Pavir.9NG665500, Pavir.9NG666900,
Pavir.9NG667200, Pavir.9NG667400, Pavir.9NG668200, Pavir.9NG668300, Pavir.9NG668400, Pavir.9NG668900, Pavir.9NG669000, Pavir.9NG669700, Pavir.9NG670100, Pavir.9NG670700, Pavir.9NG670800, Pavir.9NG672200, Pavir.9NG672600, Pavir.9NG672700, Pavir.9NG672800, Pavir.9NG673000, Pavir.9NG673100, Pavir.9NG673400, Pavir.9NG674300, Pavir.9NG674500, Pavir.9NG674800, Pavir.9NG675200, Pavir.9NG675300, Pavir.9NG676400, Pavir.9NG676500,
Pavir.9NG676800, Pavir.9NG677100, Pavir.9NG678600, Pavir.9NG679000, Pavir.9NG679100, Pavir.9NG679400, Pavir.9NG679500, Pavir.9NG679600, Pavir.9NG679900, Pavir.9NG680400, Pavir.9NG680500, Pavir.9NG681000, Pavir.9NG681100, Pavir.9NG681200, Pavir.9NG681500, Pavir.9NG681600, Pavir.9NG681700, Pavir.9NG682100, Pavir.9NG682200, Pavir.9NG682400, Pavir.9NG682500, Pavir.9NG683400, Pavir.9NG684700, Pavir.9NG685400, Pavir.9NG685800,
Pavir.9NG686600, Pavir.9NG687500, Pavir.9NG687600, Pavir.9NG688300, Pavir.9NG688400, Pavir.9NG689700, Pavir.9NG689800, Pavir.9NG689900, Pavir.9NG690300, Pavir.9NG690400, Pavir.9NG690700, Pavir.9NG691800, Pavir.9NG691900, Pavir.9NG692000, Pavir.9NG692100, Pavir.9NG692900, Pavir.9NG694000, Pavir.9NG694100, Pavir.9NG694600, Pavir.9NG694900, Pavir.9NG695500, Pavir.9NG695700, Pavir.9NG695800, Pavir.9NG695900, Pavir.9NG696300,
Pavir.9NG696900, Pavir.9NG698200, Pavir.9NG698800, Pavir.9NG699700, Pavir.9NG699800, Pavir.9NG700600, Pavir.9NG700800, Pavir.9NG700900, Pavir.9NG701600, Pavir.9NG702400, Pavir.9NG703700, Pavir.9NG703900, Pavir.9NG704500, Pavir.9NG705300, Pavir.9NG705400, Pavir.9NG706500, Pavir.9NG706600, Pavir.9NG707200, Pavir.9NG707300, Pavir.9NG707800, Pavir.9NG708000, Pavir.9NG708100, Pavir.9NG708700, Pavir.9NG709400, Pavir.9NG709600,
Pavir.9NG710100, Pavir.9NG710600, Pavir.9NG711000, Pavir.9NG712300, Pavir.9NG713100, Pavir.9NG713400, Pavir.9NG713600, Pavir.9NG714000, Pavir.9NG714300, Pavir.9NG714400, Pavir.9NG716200, Pavir.9NG716500, Pavir.9NG716600, Pavir.9NG717500, Pavir.9NG717700, Pavir.9NG718200, Pavir.9NG718700, Pavir.9NG719500, Pavir.9NG720400, Pavir.9NG720600, Pavir.9NG720800, Pavir.9NG721200, Pavir.9NG721500, Pavir.9NG721900, Pavir.9NG724300,
Pavir.9NG724400, Pavir.9NG725300, Pavir.9NG725700, Pavir.9NG726000, Pavir.9NG727300, Pavir.9NG727400, Pavir.9NG727700, Pavir.9NG728000, Pavir.9NG728200, Pavir.9NG729500, Pavir.9NG729900, Pavir.9NG730100, Pavir.9NG730200, Pavir.9NG730300, Pavir.9NG731200, Pavir.9NG731300, Pavir.9NG731400, Pavir.9NG731500, Pavir.9NG733200, Pavir.9NG733400, Pavir.9NG733700, Pavir.9NG733800, Pavir.9NG733900, Pavir.9NG734600, Pavir.9NG735600,
Pavir.9NG735700, Pavir.9NG736300, Pavir.9NG736400, Pavir.9NG736600, Pavir.9NG736700, Pavir.9NG736800, Pavir.9NG736900, Pavir.9NG737300, Pavir.9NG737400, Pavir.9NG737700, Pavir.9NG738000, Pavir.9NG738700, Pavir.9NG738800, Pavir.9NG739300, Pavir.9NG740000, Pavir.9NG740100, Pavir.9NG740200, Pavir.9NG742000, Pavir.9NG742200, Pavir.9NG742900, Pavir.9NG743300, Pavir.9NG743700, Pavir.9NG744000, Pavir.9NG744700, Pavir.9NG744800,
Pavir.9NG745200, Pavir.9NG747500, Pavir.9NG748100, Pavir.9NG748500, Pavir.9NG748600, Pavir.9NG748700, Pavir.9NG749100, Pavir.9NG749300, Pavir.9NG750000, Pavir.9NG750100, Pavir.9NG750600, Pavir.9NG751800, Pavir.9NG752200, Pavir.9NG752300, Pavir.9NG752600, Pavir.9NG753000, Pavir.9NG753500, Pavir.9NG753700, Pavir.9NG754000, Pavir.9NG757900, Pavir.9NG758000, Pavir.9NG758200, Pavir.9NG758300, Pavir.9NG758800, Pavir.9NG759100,
Pavir.9NG759500, Pavir.9NG759800, Pavir.9NG759900, Pavir.9NG760300, Pavir.9NG760400, Pavir.9NG760700, Pavir.9NG760900, Pavir.9NG761500, Pavir.9NG761600, Pavir.9NG761700, Pavir.9NG762000, Pavir.9NG762500, Pavir.9NG762600, Pavir.9NG763100, Pavir.9NG764500, Pavir.9NG765300, Pavir.9NG766000, Pavir.9NG766400, Pavir.9NG766500, Pavir.9NG766600, Pavir.9NG767000, Pavir.9NG767600, Pavir.9NG768300, Pavir.9NG769100, Pavir.9NG771000,
Pavir.9NG771200, Pavir.9NG771900, Pavir.9NG772100, Pavir.9NG772700, Pavir.9NG773000, Pavir.9NG773800, Pavir.9NG774100, Pavir.9NG774400, Pavir.9NG775700, Pavir.9NG775900, Pavir.9NG776100, Pavir.9NG776200, Pavir.9NG776300, Pavir.9NG776400, Pavir.9NG776700, Pavir.9NG777200, Pavir.9NG777500, Pavir.9NG777800, Pavir.9NG778200, Pavir.9NG778300, Pavir.9NG779100, Pavir.9NG779700, Pavir.9NG780100, Pavir.9NG780400, Pavir.9NG780700,
Pavir.9NG782100, Pavir.9NG782400, Pavir.9NG782600, Pavir.9NG782900, Pavir.9NG783300, Pavir.9NG783700, Pavir.9NG784500, Pavir.9NG784900, Pavir.9NG785100, Pavir.9NG785300, Pavir.9NG785600, Pavir.9NG785700, Pavir.9NG785800, Pavir.9NG786300, Pavir.9NG786700, Pavir.9NG787500, Pavir.9NG787600, Pavir.9NG787700, Pavir.9NG787900, Pavir.9NG788100, Pavir.9NG788400, Pavir.9NG789100, Pavir.9NG789900, Pavir.9NG790200, Pavir.9NG790700,
Pavir.9NG791000, Pavir.9NG791100, Pavir.9NG791200, Pavir.9NG791300, Pavir.9NG791500, Pavir.9NG791900, Pavir.9NG792100, Pavir.9NG792700, Pavir.9NG793000, Pavir.9NG793300, Pavir.9NG793600, Pavir.9NG793700, Pavir.9NG793800, Pavir.9NG794000, Pavir.9NG794200, Pavir.9NG794700, Pavir.9NG795500, Pavir.9NG796600, Pavir.9NG796700, Pavir.9NG797000, Pavir.9NG797600, Pavir.9NG797900, Pavir.9NG798400, Pavir.9NG798800, Pavir.9NG799200,
Pavir.9NG799300, Pavir.9NG799800, Pavir.9NG800800, Pavir.9NG800900, Pavir.9NG801500, Pavir.9NG801600, Pavir.9NG801800, Pavir.9NG802300, Pavir.9NG803000, Pavir.9NG803500, Pavir.9NG803900, Pavir.9NG804600, Pavir.9NG804700, Pavir.9NG804800, Pavir.9NG804900, Pavir.9NG805100, Pavir.9NG805800, Pavir.9NG805900, Pavir.9NG806400, Pavir.9NG806600, Pavir.9NG807000, Pavir.9NG807300, Pavir.9NG807600, Pavir.9NG808000, Pavir.9NG808500,
Pavir.9NG808800, Pavir.9NG809500, Pavir.9NG809800, Pavir.9NG809900, Pavir.9NG810300, Pavir.9NG810700, Pavir.9NG811000, Pavir.9NG811100, Pavir.9NG811700, Pavir.9NG812100, Pavir.9NG813200, Pavir.9NG813400, Pavir.9NG814000, Pavir.9NG814400, Pavir.9NG814900, Pavir.9NG815200, Pavir.9NG815300, Pavir.9NG816100, Pavir.9NG816700, Pavir.9NG817000, Pavir.9NG818300, Pavir.9NG818500, Pavir.9NG818800, Pavir.9NG819400, Pavir.9NG819500,
Pavir.9NG820300, Pavir.9NG820400, Pavir.9NG821600, Pavir.9NG822100, Pavir.9NG822600, Pavir.9NG822700, Pavir.9NG823800, Pavir.9NG824200, Pavir.9NG824900, Pavir.9NG825300, Pavir.9NG825400, Pavir.9NG826000, Pavir.9NG826500, Pavir.9NG826800, Pavir.9NG826900, Pavir.9NG827000, Pavir.9NG827400, Pavir.9NG827500, Pavir.9NG827800, Pavir.9NG828000, Pavir.9NG828100, Pavir.9NG828800, Pavir.9NG828900, Pavir.9NG829200, Pavir.9NG829300,
Pavir.9NG830000, Pavir.9NG831600, Pavir.9NG832000, Pavir.9NG832200, Pavir.9NG832500, Pavir.9NG832800, Pavir.9NG833100, Pavir.9NG833800, Pavir.9NG833900, Pavir.9NG834000, Pavir.9NG834400, Pavir.9NG834800, Pavir.9NG835000, Pavir.9NG835600, Pavir.9NG835900, Pavir.9NG836200, Pavir.9NG836500, Pavir.9NG836600, Pavir.9NG837200, Pavir.9NG838100, Pavir.9NG839600, Pavir.9NG840000, Pavir.9NG840400, Pavir.9NG840600, Pavir.9NG840800,
Pavir.9NG841600, Pavir.9NG843200, Pavir.9NG843700, Pavir.9NG843900, Pavir.9NG844400, Pavir.9NG844500, Pavir.9NG845000, Pavir.9NG845500, Pavir.9NG846000, Pavir.9NG846200, Pavir.9NG846900, Pavir.9NG847000, Pavir.9NG847300, Pavir.9NG847800, Pavir.9NG848800, Pavir.9NG849400, Pavir.9NG849500, Pavir.9NG850600, Pavir.9NG850700, Pavir.9NG851800, Pavir.9NG852000, Pavir.9NG852700, Pavir.9NG853200, Pavir.9NG853300, Pavir.9NG853600,
Pavir.9NG853900, Pavir.9NG854100, Pavir.9NG854600, Pavir.9NG854900, Pavir.9NG855100, Pavir.9NG855600, Pavir.J000100, Pavir.J000200, Pavir.J000600, Pavir.J001500, Pavir.J002300, Pavir.J003700, Pavir.J005600, Pavir.J006000, Pavir.J006900, Pavir.J007000, Pavir.J007100, Pavir.J007400, Pavir.J008000, Pavir.J008200, Pavir.J008500, Pavir.J008900, Pavir.J009800, Pavir.J010700, Pavir.J011300,
Pavir.J011700, Pavir.J011800, Pavir.J011900, Pavir.J013200, Pavir.J013500, Pavir.J014200, Pavir.J014900, Pavir.J015600, Pavir.J016400, Pavir.J016500, Pavir.J017000, Pavir.J017900, Pavir.J018400, Pavir.J018700, Pavir.J019000, Pavir.J019300, Pavir.J020200, Pavir.J021200, Pavir.J021600, Pavir.J022300, Pavir.J022400, Pavir.J022500, Pavir.J022700, Pavir.J023100, Pavir.J023300,
Pavir.J023400, Pavir.J023500, Pavir.J024400, Pavir.J024500, Pavir.J025000, Pavir.J026800, Pavir.J027500, Pavir.J027900, Pavir.J028000, Pavir.J028100, Pavir.J028500, Pavir.J028800, Pavir.J029400, Pavir.J030400, Pavir.J031600, Pavir.J031700, Pavir.J032500, Pavir.J032700, Pavir.J032800, Pavir.J033300, Pavir.J033800, Pavir.J034600, Pavir.J035200, Pavir.J035400, Pavir.J035500,
Pavir.J035600, Pavir.J036300, Pavir.J036800, Pavir.J037000, Pavir.J037100, Pavir.J038100, Pavir.J038300, Pavir.J038900, Pavir.J039400, Pavir.J039700, Pavir.J039800, Pavir.J040300, Pavir.J041200, Pavir.J041300, Pavir.J042100, Pavir.J042700, Pavir.J042800, Pavir.J043100, Pavir.J043200, Pavir.J043600, Pavir.J043800, Pavir.J044700, Pavir.J045700, Pavir.J045800, Pavir.J046300,
Pavir.J046700, Pavir.J047300, Pavir.J047500, Pavir.J048200, Pavir.J048300, Pavir.J048400, Pavir.J049000, Pavir.J049700, Pavir.J049800, Pavir.J050400, Pavir.J050500, Pavir.J050800, Pavir.J051000, Pavir.J051200, Pavir.J051300, Pavir.J052600, Pavir.J052700, Pavir.J054200, Pavir.J055100, Pavir.J055300, Pavir.J055500, Pavir.J055700, Pavir.J055900, Pavir.J056800, Pavir.J057000,
Pavir.J057100, Pavir.J057800, Pavir.J059200, Pavir.J059700, Pavir.J060100, Pavir.J060700, Pavir.J061100, Pavir.J061300, Pavir.J061500, Pavir.J062000, Pavir.J062100, Pavir.J062400, Pavir.J062700, Pavir.J063100, Pavir.J063300, Pavir.J063600, Pavir.J063700, Pavir.J064000, Pavir.J064600, Pavir.J065000, Pavir.J066000, Pavir.J066200, Pavir.J066400, Pavir.J067700, Pavir.J067900,
Pavir.J068200, Pavir.J068500, Pavir.J069600, Pavir.J070700, Pavir.J071900, Pavir.J072500, Pavir.J072600, Pavir.J073700, Pavir.J074300, Pavir.J075300, Pavir.J075400, Pavir.J075500, Pavir.J075600, Pavir.J075700, Pavir.J076100, Pavir.J076700, Pavir.J077400, Pavir.J077600, Pavir.J077700, Pavir.J078300, Pavir.J078500, Pavir.J078600, Pavir.J078700, Pavir.J078800, Pavir.J078900,
Pavir.J079100, Pavir.J079300, Pavir.J079600, Pavir.J080600, Pavir.J080800, Pavir.J080900, Pavir.J081400, Pavir.J083400, Pavir.J083600, Pavir.J084200, Pavir.J084800, Pavir.J084900, Pavir.J085100, Pavir.J086200, Pavir.J086300, Pavir.J086800, Pavir.J086900, Pavir.J087300, Pavir.J087400, Pavir.J087700, Pavir.J087800, Pavir.J088200, Pavir.J088900, Pavir.J089000, Pavir.J089200,
Pavir.J090700, Pavir.J091800, Pavir.J092500, Pavir.J093300, Pavir.J093500, Pavir.J094200, Pavir.J094400, Pavir.J094700, Pavir.J095300, Pavir.J096000, Pavir.J096800, Pavir.J097300, Pavir.J097800, Pavir.J098000, Pavir.J098300, Pavir.J099600, Pavir.J099900, Pavir.J100000, Pavir.J100100, Pavir.J100800, Pavir.J101300, Pavir.J101900, Pavir.J102100, Pavir.J102500, Pavir.J103300,
Pavir.J104600, Pavir.J104700, Pavir.J105100, Pavir.J105300, Pavir.J105900, Pavir.J106300, Pavir.J106600, Pavir.J107100, Pavir.J107300, Pavir.J107600, Pavir.J108000, Pavir.J109300, Pavir.J110600, Pavir.J111100, Pavir.J111200, Pavir.J112100, Pavir.J112300, Pavir.J112500, Pavir.J114800, Pavir.J114900, Pavir.J116000, Pavir.J116100, Pavir.J116600, Pavir.J117200, Pavir.J117400,
Pavir.J120500, Pavir.J120700, Pavir.J120800, Pavir.J121200, Pavir.J121300, Pavir.J121500, Pavir.J122400, Pavir.J122800, Pavir.J122900, Pavir.J123600, Pavir.J124100, Pavir.J124700, Pavir.J124900, Pavir.J125000, Pavir.J125300, Pavir.J125500, Pavir.J125700, Pavir.J125800, Pavir.J126000, Pavir.J126100, Pavir.J126200, Pavir.J126900, Pavir.J127000, Pavir.J128600, Pavir.J128900,
Pavir.J129600, Pavir.J129700, Pavir.J129900, Pavir.J130000, Pavir.J130200, Pavir.J130600, Pavir.J130800, Pavir.J131300, Pavir.J132000, Pavir.J132100, Pavir.J132300, Pavir.J132700, Pavir.J133100, Pavir.J133200, Pavir.J133500, Pavir.J134200, Pavir.J134800, Pavir.J135000, Pavir.J136100, Pavir.J137000, Pavir.J137500, Pavir.J137800, Pavir.J139100, Pavir.J140700, Pavir.J141100,
Pavir.J141400, Pavir.J141600, Pavir.J142200, Pavir.J142400, Pavir.J143600, Pavir.J143900, Pavir.J144400, Pavir.J144800, Pavir.J145800, Pavir.J146300, Pavir.J146500, Pavir.J146700, Pavir.J146800, Pavir.J147300, Pavir.J147400, Pavir.J148500, Pavir.J149200, Pavir.J149900, Pavir.J150400, Pavir.J150700, Pavir.J151100, Pavir.J151300, Pavir.J151600, Pavir.J151900, Pavir.J152000
